3-deoxy-D-manno-octulosonate biosynthesis in Alloalcanivorax dieselolei B5

Class: Carbohydrate biosynthesis. Proteins placed by automatic annotation (unreviewed entries).

Sub-pathway: 3-deoxy-D-manno-octulosonate from D-ribulose 5-phosphate
Step 2 of 3: 3-deoxy-8-phosphooctulonate synthase (EC 2.5.1.55). Genes: kdsA-1 (B5T_01942, K0CF46)
  D-arabinose 5-phosphate + phosphoenolpyruvate + H2O = 3-deoxy-alpha-D-manno-2-octulosonate-8-phosphate + phosphate [RHEA:14053]
